Organism: Allochromatium warmingii. Proteins placed by automatic annotation (unreviewed entries).

Member: D-alanine--D-alanine ligase (EC 6.3.2.4). Genes: ddl (SAMN05421644_10529, A0A1H3C7E1)
  2 D-alanine + ATP = D-alanyl-D-alanine + ADP + phosphate + H(+) [RHEA:11224]
Member: UDP-N-acetylmuramate dehydrogenase (EC 1.3.1.98). Genes: murB (SAMN05421644_10528, A0A1H3C6U1)
  UDP-N-acetyl-alpha-D-muramate + NADP(+) = UDP-N-acetyl-3-O-(1-carboxyvinyl)-alpha-D-glucosamine + NADPH + H(+) [RHEA:12248]
Member: glutamate racemase (EC 5.1.1.3). Genes: murI (SAMN05421644_13724, A0A1H3HWE9)
  L-glutamate = D-glutamate [RHEA:12813]
Member: UDP-N-acetylmuramoyl-L-alanine--D-glutamate ligase (EC 6.3.2.9). Genes: murD (SAMN05421644_10524, A0A1H3C6N2)
  UDP-N-acetyl-alpha-D-muramoyl-L-alanine + D-glutamate + ATP = UDP-N-acetyl-alpha-D-muramoyl-L-alanyl-D-glutamate + ADP + phosphate + H(+) [RHEA:16429]
Member: UDP-N-acetylglucosamine 1-carboxyvinyltransferase (EC 2.5.1.7). Genes: murA (SAMN05421644_12927, A0A1H3H431)
  phosphoenolpyruvate + UDP-N-acetyl-alpha-D-glucosamine = UDP-N-acetyl-3-O-(1-carboxyvinyl)-alpha-D-glucosamine + phosphate [RHEA:18681]
Member: UDP-N-acetylmuramate--L-alanine ligase (EC 6.3.2.8). Genes: murC (SAMN05421644_10527, A0A1H3C790)
  UDP-N-acetyl-alpha-D-muramate + L-alanine + ATP = UDP-N-acetyl-alpha-D-muramoyl-L-alanine + ADP + phosphate + H(+) [RHEA:23372]
Member: peptidoglycan glycosyltransferase (EC 2.4.99.28). Genes: mrdB (SAMN05421644_10325, A0A1H3BIL1), ftsW (SAMN05421644_10525, A0A1H3C6C5), SAMN05421644_11217 (A0A1H3EAD3), SAMN05421644_11360 (A0A1H3EM27), SAMN05421644_13430 (A0A1H3HNX2)
  [GlcNAc-(1->4)-Mur2Ac(oyl-L-Ala-gamma-D-Glu-L-Lys-D-Ala-D-Ala)](n)-di-trans,octa-cis-undecaprenyl diphosphate + beta-D-GlcNAc-(1->4)-Mur2Ac(oyl-L-Ala-gamma-D-Glu-L-Lys-D-Ala-D-Ala)-di-trans,octa-cis-undecaprenyl diphosphate = [GlcNAc-(1->4)-Mur2Ac(oyl-L-Ala-gamma-D-Glu-L-Lys-D-Ala-D-Ala)](n+1)-di-trans,octa-cis-undecaprenyl diphosphate + di-trans,octa-cis-undecaprenyl diphosphate + H(+) [RHEA:23708]
Member: UDP-N-acetylmuramoyl-tripeptide--D-alanyl-D-alanine ligase (EC 6.3.2.10). Genes: murF (SAMN05421644_10522, A0A1H3C6W7)
  D-alanyl-D-alanine + UDP-N-acetyl-alpha-D-muramoyl-L-alanyl-gamma-D-glutamyl-meso-2,6-diaminopimelate + ATP = UDP-N-acetyl-alpha-D-muramoyl-L-alanyl-gamma-D-glutamyl-meso-2,6-diaminopimeloyl-D-alanyl-D-alanine + ADP + phosphate + H(+) [RHEA:28374]
Member: phospho-N-acetylmuramoyl-pentapeptide-transferase (EC 2.7.8.13). Genes: mraY (SAMN05421644_10523, A0A1H3C6E1)
  UDP-N-acetyl-alpha-D-muramoyl-L-alanyl-gamma-D-glutamyl-meso-2,6-diaminopimeloyl-D-alanyl-D-alanine + di-trans,octa-cis-undecaprenyl phosphate = di-trans,octa-cis-undecaprenyl diphospho-N-acetyl-alpha-D-muramoyl-L-alanyl-D-glutamyl-meso-2,6-diaminopimeloyl-D-alanyl-D-alanine + UMP [RHEA:28386]
Member: undecaprenyldiphospho-muramoylpentapeptide beta-N-acetylglucosaminyltransferase (EC 2.4.1.227). Genes: murG (SAMN05421644_10526, A0A1H3C6P1)
  di-trans,octa-cis-undecaprenyl diphospho-N-acetyl-alpha-D-muramoyl-L-alanyl-D-glutamyl-meso-2,6-diaminopimeloyl-D-alanyl-D-alanine + UDP-N-acetyl-alpha-D-glucosamine = di-trans,octa-cis-undecaprenyl diphospho-[N-acetyl-alpha-D-glucosaminyl-(1->4)]-N-acetyl-alpha-D-muramoyl-L-alanyl-D-glutamyl-meso-2,6-diaminopimeloyl-D-alanyl-D-alanine + UDP + H(+) [RHEA:31227]
Other members. Genes: mrdA (SAMN05421644_10326, A0A1H3BHE1), SAMN05421644_10323 (A0A1H3BIC3), ftsI (SAMN05421644_10521, A0A1H3C652), SAMN05421644_10635 (A0A1H3CJZ5), SAMN05421644_10833 (A0A1H3D977), SAMN05421644_11260 (A0A1H3EDI4), murJ (SAMN05421644_11323, A0A1H3EHI1), SAMN05421644_11431 (A0A1H3EQ53), SAMN05421644_12319 (A0A1H3G7E0), SAMN05421644_1367 (A0A1H3HR40)

Pathway: peptidoglycan biosynthesis (cell wall biogenesis) in Allochromatium warmingii.
